Pathway: Quorum sensing - Ruminococcus torques
KEGG pathway rto02024
Organism: Ruminococcus torques (Prokaryotes > Bacteria > Clostridia > Mediterraneibacter)
Projected from a reference pathway through KEGG orthologs, so not all of it need apply to this organism.
Class: Cellular Processes > Cellular community - prokaryotes

[Interactions and regulation (reference wiring, genes placed by orthology)]
- RTO_14140 [luxS] is linked to R-THMF (relation type not given).
- RTO_31550 [nisK] activates RTO_31540 [nisR] by phosphorylation.
- RTO_31540 [nisR] induces expression of RTO_31550 [nisK], RTO_31540 [nisR], RTO_31510 [nisF], RTO_31520 [nisE] and RTO_31530 [nisG].

[Genes]
- RTO_14140: LuxS protein involved in autoinducer AI2 synthesis [K07173; EC 4.4.1.21]
- RTO_07760: anthranilate synthase, component I [K01657; EC 4.1.3.27]
- RTO_07750: anthranilate synthase, component II [K01658; EC 4.1.3.27]
- RTO_27430: 3-deoxy-D-arabinoheptulosonate-7-phosphate synthase [K01626; EC 2.5.1.54]
- RTO_16110: Response regulators consisting of a CheY-like receiver domain and a winged-helix DNA-binding domain [K07667]
- RTO_15130: amino acid/amide ABC transporter membrane protein 1, HAAT family (TC 3.A.1.4.-) [K01997]
- RTO_15150: amino acid/amide ABC transporter ATP-binding protein 1, HAAT family (TC 3.A.1.4.-) [K01995]
- RTO_15160: amino acid/amide ABC transporter ATP-binding protein 2, HAAT family (TC 3.A.1.4.-) [K01996]
- RTO_30500: Long-chain acyl-CoA synthetases (AMP-forming) [K01897; EC 6.2.1.3]
- RTO_26430: Uncharacterized protein conserved in bacteria [K09936]
- RTO_12540: Membrane protein putatively involved in post-translational modification of the autoinducing quorum-sensing peptide [K07813]
- RTO_10100: ABC-type dipeptide transport system, periplasmic component [K02035]
- RTO_10080: ABC-type dipeptide/oligopeptide/nickel transport systems, permease components [K02033]
- RTO_10070: ABC-type dipeptide/oligopeptide/nickel transport systems, permease components [K02034]
- RTO_10090: ATPase components of various ABC-type transport systems, contain duplicated ATPase [K02031, K02032]
- RTO_02510: membrane protein insertase, YidC/Oxa1 family, C-terminal domain [K03217]
- RTO_07410: protein translocase subunit secF/protein translocase subunit secD [K12257]
- RTO_14580: protein translocase subunit secE/sec61 gamma [K03073]
- RTO_10470: protein translocase, SecG subunit [K03075]
- RTO_09690: protein translocase subunit secY/sec61 alpha [K03076]
- RTO_20040: preprotein translocase, YajC subunit [K03210]
- RTO_25610: protein translocase subunit secA [K03070; EC 7.4.2.8]
- RTO_17750: signal recognition particle-docking protein FtsY [K03110]
- RTO_24580: signal recognition particle protein [K03106; EC 3.6.5.4]
- RTO_19810: Response regulator containing a CheY-like receiver domain and an HTH DNA-binding domain [K07699]
- RTO_26680: Sporulation initiation factor Spo0A C terminal. [K07699]
- RTO_31550: Signal transduction histidine kinase [K20487; EC 2.7.13.3]
- RTO_31540: Response regulators consisting of a CheY-like receiver domain and a winged-helix DNA-binding domain [K20488]
- RTO_31510: ABC-type multidrug transport system, ATPase component [K20490]
- RTO_31520: hypothetical protein [K20491]
- RTO_31530: hypothetical protein [K20492]
